Purine nucleoside salvage in Mesobacillus boroniphilus JCM 21738

Class: Purine metabolism. Proteins placed by automatic annotation (unreviewed entries).

Member: purine-nucleoside phosphorylase (EC 2.4.2.1). Genes: JCM21738_24 (W4RG45)
  a purine 2'-deoxy-D-ribonucleoside + phosphate = a purine nucleobase + 2-deoxy-alpha-D-ribose 1-phosphate [RHEA:36431]
